A KEGG organism pathway
Organism: Achromobacter mucicolens (Prokaryotes > Bacteria > Betaproteobacteria > Achromobacter)
The steps and any description are KEGG's general ones. This genome's genes are matched to them by orthology.
Only part of this genome's gene assignments is listed here.

[Reaction sequence 1 (genes listed for only part of it)]
1. UMP <=> UDP. ATP + UMP <=> ADP + UDP (R00158, EC 2.7.4.22). Catalysed by uridylate kinase: pyrH (PE062_07720).
2. UDP <=> UTP. ATP + UDP <=> ADP + UTP (R00156, EC 2.7.4.6). Catalysed by nucleoside-diphosphate kinase: ndk (PE062_05470).
3. UTP => CTP. Reaction R00571 or R00573.
4. CTP <=> CDP. ATP + CDP <=> ADP + CTP (R00570, EC 2.7.4.6). Catalysed by nucleoside-diphosphate kinase: ndk.

[Further reactions]
- 5,6-Dihydrouracil <=> 3-Ureidopropionate. 5,6-Dihydrouracil + H2O <=> 3-Ureidopropionate (R02269, EC 3.5.2.2). Catalysed by dihydropyrimidinase: hydA (PE062_05015), hydA (PE062_20765).
- (R)-5,6-Dihydrothymine <=> (R)-3-Ureidoisobutyrate. (R)-5,6-Dihydrothymine + H2O <=> (R)-3-Ureidoisobutyrate (R03055, EC 3.5.2.2). Catalysed by dihydropyrimidinase: hydA.
- L-Glutamine => Carbamoyl phosphate. 2 ATP + L-Glutamine + HCO3- + H2O <=> 2 ADP + Orthophosphate + L-Glutamate + Carbamoyl phosphate (R00575, EC 6.3.5.5). Catalysed by carbamoyl-phosphate synthase large subunit: carB (PE062_16645); carbamoyl-phosphate synthase small subunit: carA (PE062_16650).
- Carbamoyl phosphate => N-Carbamoyl-L-aspartate. Carbamoyl phosphate + L-Aspartate <=> Orthophosphate + N-Carbamoyl-L-aspartate (R01397, EC 2.1.3.2). Catalysed by aspartate carbamoyltransferase catalytic subunit: PE062_04385, PE062_26600.
- Orotate + 5-Phospho-alpha-D-ribose 1-diphosphate <=> Orotidine 5'-phosphate. Orotidine 5'-phosphate + Diphosphate <=> Orotate + 5-Phospho-alpha-D-ribose 1-diphosphate (R01870, EC 2.4.2.10). Catalysed by orotate phosphoribosyltransferase: pyrE (PE062_22345).
- Orotidine 5'-phosphate => UMP. Orotidine 5'-phosphate <=> UMP + CO2 (R00965, EC 4.1.1.23). Catalysed by orotidine-5'-phosphate decarboxylase: pyrF (PE062_19475).
- dUDP <=> dUTP. ATP + dUDP <=> ADP + dUTP (R02331, EC 2.7.4.6). Catalysed by nucleoside-diphosphate kinase: ndk.
- dTMP => dTDP. ATP + dTMP <=> ADP + dTDP (R02094, EC 2.7.4.9). Catalysed by dTMP kinase: tmk (PE062_07895), tmk (PE062_24270).
- dTDP <=> dTTP. ATP + dTDP <=> ADP + dTTP (R02093, EC 2.7.4.6). Catalysed by nucleoside-diphosphate kinase: ndk.
- Uracil => UMP. UMP + Diphosphate <=> Uracil + 5-Phospho-alpha-D-ribose 1-diphosphate (R00966, EC 2.4.2.9). Catalysed by uracil phosphoribosyltransferase: upp (PE062_17200).
- UMP => Uridine. UMP + H2O <=> Uridine + Orthophosphate (R00963, EC 3.1.3.5). Catalysed by 5'/3'-nucleotidase: surE (PE062_08955).
- dUMP => dUDP. ATP + dUMP <=> ADP + dUDP (R02098, EC 2.7.4.9). Catalysed by dTMP kinase: tmk.
- dUMP => Deoxyuridine. dUMP + H2O <=> Deoxyuridine + Orthophosphate (R02102, EC 3.1.3.5). Catalysed by 5'/3'-nucleotidase: surE.
- dTMP => Thymidine. dTMP + H2O <=> Thymidine + Orthophosphate (R01569, EC 3.1.3.5). Catalysed by 5'/3'-nucleotidase: surE.
- UTP => dUTP. UTP + Formate <=> dUTP + CO2 + H2O (R11635, EC 1.1.98.6). Catalysed by ribonucleoside-triphosphate reductase (formate): PE062_11195.
- CMP => Cytidine. CMP + H2O <=> Cytidine + Orthophosphate (R00511, EC 3.1.3.5). Catalysed by 5'/3'-nucleotidase: surE.
- CMP <=> CDP. ATP + CMP <=> ADP + CDP (R00512, EC 2.7.4.25). Catalysed by CMP/dCMP kinase: cmk (PE062_03785).
- dCDP <=> dCTP. ATP + dCDP <=> ADP + dCTP (R02326, EC 2.7.4.6). Catalysed by nucleoside-diphosphate kinase: ndk.
- dCMP => Deoxycytidine. dCMP + H2O <=> Deoxycytidine + Orthophosphate (R01664, EC 3.1.3.5). Catalysed by 5'/3'-nucleotidase: surE.
- dCMP <=> dCDP. ATP + dCMP <=> ADP + dCDP (R01665, EC 2.7.4.25). Catalysed by CMP/dCMP kinase: cmk.
- 2'-Deoxy-5-hydroxymethylcytidine-5'-diphosphate => 2'-Deoxy-5-hydroxymethylcytidine-5'-triphosphate. 2'-Deoxy-5-hydroxymethylcytidine-5'-diphosphate + ATP <=> 2'-Deoxy-5-hydroxymethylcytidine-5'-triphosphate + ADP (R00139, EC 2.7.4.6). Catalysed by nucleoside-diphosphate kinase: ndk.
- dCTP => dUTP. dCTP + H2O <=> dUTP + Ammonia (R02325, EC 3.5.4.13). Catalysed by dCTP deaminase: dcd (PE062_19950).
- CTP => dCTP. CTP + Formate <=> dCTP + CO2 + H2O (R11636, EC 1.1.98.6). Catalysed by ribonucleoside-triphosphate reductase (formate): PE062_11195.
- 3'-UMP => Uridine. 3'-UMP + H2O <=> Uridine + Orthophosphate (R01877, EC 3.1.3.6). Catalysed by 5'/3'-nucleotidase: surE.
- 3'-CMP => Cytidine. 3'-CMP + H2O <=> Cytidine + Orthophosphate (R02370, EC 3.1.3.6). Catalysed by 5'/3'-nucleotidase: surE.

Name of this pathway: Pyrimidine metabolism - Achromobacter mucicolens
KEGG pathway amui00240
Class: Metabolism > Nucleotide metabolism
